Pathway: Biosynthesis of unsaturated fatty acids - Chitinimonas koreensis
KEGG pathway cks01040
Organism: Chitinimonas koreensis (Prokaryotes > Bacteria > Betaproteobacteria > Chitinimonas)
The steps and any description are KEGG's general ones. This genome's genes are matched to them by orthology.
Class: Metabolism > Lipid metabolism

Reactions
Palmitoyl-CoA => Hexadecanoic acid. Palmitoyl-CoA + H2O <=> CoA + Hexadecanoic acid (R01274, EC 3.1.2.2, 3.1.2.-). Catalysed by acyl-CoA thioesterase I: H9L41_19970.
Stearoyl-CoA => Oleoyl-CoA. Stearoyl-CoA + 2 Ferrocytochrome b5 + Oxygen + 2 H+ <=> Oleoyl-CoA + 2 Ferricytochrome b5 + 2 H2O (R02222, EC 1.14.19.1). Catalysed by stearoyl-CoA desaturase (Delta-9 desaturase): H9L41_02780.
Palmitoyl-CoA => Palmitoleoyl-CoA. Palmitoyl-CoA + 2 Ferrocytochrome b5 + Oxygen + 2 H+ <=> Palmitoleoyl-CoA + 2 Ferricytochrome b5 + 2 H2O (R12173, EC 1.14.19.1). Catalysed by stearoyl-CoA desaturase (Delta-9 desaturase): H9L41_02780.
